Threonine and Lysine Metabolism in Tenacibaculum maritimum NBRC 15946 NCIMB 2154
Subsystem of EMBL GEMs Tenacibaculum maritimum NBRC 15946 NCIMB 2154, a genome-scale metabolic model of Tenacibaculum maritimum NBRC 15946 NCIMB 2154. It holds 11 reactions and 11 genes.
The model file names no subsystems; reactions are grouped by the subsystem or pathway that their identifiers have in BiGG, VMH, KEGG or MetaCyc, so a group may be only a fragment of its pathway.

- L-Aspartate + ATP ⇌ 4-Phospho-L-aspartate + ADP in the cytosol. Aspartate kinase (EC 2.7.2.4), encoded by WP_024741734.1 or WP_024741918.1.
- L-Aspartate 4-semialdehyde + NADP+ + Phosphate ⇌ 4-Phospho-L-aspartate + H+ + NADPH in the cytosol. Aspartate-semialdehyde dehydrogenase (EC 1.2.1.11), encoded by WP_024741717.1.
- L-Allo-threonine + NADP+ ⇌ L-2-Amino-3-oxobutanoate + H+ + NADPH in the cytosol. L-allo-threonine dehydrogenase (EC 1.1.1.381), encoded by WP_024741107.1.
- L-Homoserine + NADP+ ⇌ L-Aspartate 4-semialdehyde + H+ + NADPH in the cytosol. Homoserine dehydrogenase (NADPH) (EC 1.1.1.3), encoded by WP_024741918.1.
- L-Aspartate 4-semialdehyde + Pyruvate → 2,3-Dihydrodipicolinate + H+ + 2 H2O in the cytosol. Dihydrodipicolinate synthase, encoded by WP_024739937.1.
- H2O + N-Succinyl-LL-2,6-diaminoheptanedioate → LL-2,6-Diaminoheptanedioate + Succinate in the cytosol. Succinyl-diaminopimelate desuccinylase (EC 3.5.1.18), no gene assigned.
- LL-2,6-Diaminoheptanedioate ⇌ Meso-2,6-Diaminoheptanedioate in the cytosol. Diaminopimelate epimerase (EC 5.1.1.7), encoded by WP_024739949.1.
- Meso-2,6-Diaminoheptanedioate + H+ → CO2 + L-Lysine in the cytosol. Diaminopimelate decarboxylase (EC 4.1.1.20), encoded by WP_038025444.1.
- 2-Oxoglutarate + N-Succinyl-LL-2,6-diaminoheptanedioate ⇌ L-Glutamate + N-Succinyl-2-L-amino-6-oxoheptanedioate in the cytosol. Succinyldiaminopimelate transaminase (EC 2.6.1.17), encoded by WP_024742172.1 or WP_024742201.1.
- H2O + Succinyl-CoA + 2,3,4,5-Tetrahydrodipicolinate → CoA + N-Succinyl-2-L-amino-6-oxoheptanedioate in the cytosol. Tetrahydrodipicolinate succinylase (EC 2.3.1.117), encoded by WP_024740787.1.
- H2O + O-Phospho-L-homoserine → Phosphate + L-Threonine in the cytosol. Threonine synthase (EC 4.2.3.1), encoded by WP_024741916.1.